Organism: Sus scrofa

Inferred computationally, by protein orthology, from the curated human pathway; names of forms and residue numbers follow that pathway's proteins.

Steps, following the curated links (steps without a link are placed after those that make their inputs):

Reaction 1: spherical HDL and SR-BI receptor form a complex at the cell surface
Inputs: spherical HDL [extracellular region] + SCARB1-2 [plasma membrane]
Outputs: spherical HDL:SR-BI complex [plasma membrane]
Where:
  spherical HDL = complex of 4 APOA1(25-267), 160 CHEST, 20 TAGs, 40 CHOL, 140 PL
  CHEST = cholesteryl ester
  TAGs = triglyceride
  CHOL = cholesterol
  PL = phospholipid
  spherical HDL:SR-BI complex = complex of spherical HDL, SCARB1-2
PMID: 9211901, 11561168, 12788804
Followed by: step 2

Reaction 2: Disassembly of SR-BI-bound spherical HDL
Inputs: spherical HDL:SR-BI complex [plasma membrane]
Outputs: 134 PL [plasma membrane] + 2 pre-beta HDL [extracellular region] + 156 cholesterol ester [plasma membrane] + 38 CHOL [plasma membrane] + SCARB1-2 [plasma membrane] + 20 TAGs [plasma membrane]
Where:
  pre-beta HDL = complex of 2 APOA1(25-267), 2 CHEST, CHOL, 3 PL
  cholesterol ester = cholesteryl ester
PMID: 11561168, 12788804
Leads on, in another pathway, to: pre-beta HDL binds membrane-associated cholesterol and phospholipid to form a discoidal HDL particle

Reaction 3: HDLBP binds HDL
Inputs: HDLBP [plasma membrane] + spherical HDL [extracellular region]
Outputs: HDLBP:HDL [plasma membrane]
Where:
  HDLBP:HDL = complex of HDLBP, spherical HDL
PMID: 11284697

Participating genes (3): APOA1, HDLBP, SCARB1

Name of the pathway: HDL clearance
Reactome R-SSC-8964011; GO: high-density lipoprotein particle clearance (GO:0034384)

Parent pathway: Plasma lipoprotein clearance

PMID: 11561168, 10371504